CDP-diacylglycerol biosynthesis in Lentilactobacillus parabuchneri

Class: Phospholipid metabolism. Proteins placed by automatic annotation (unreviewed entries).

Sub-pathway: CDP-diacylglycerol from sn-glycerol 3-phosphate
Step 3 of 3: phosphatidate cytidylyltransferase (EC 2.7.7.41). Genes: FAM23169_02456 (A0A1X1FBZ5)
  a 1,2-diacyl-sn-glycero-3-phosphate + CTP + H(+) = a CDP-1,2-diacyl-sn-glycerol + diphosphate [RHEA:16229]
